# Chromatin organisation > nucleosome remodeling > ALC1 chromatin remodeling complex

Organism: Cucumis sativus
Source: MapMan bin assignment (MapMan store resource 536)

Chromatin organisation > nucleosome remodeling > ALC1 chromatin remodeling complex > ATPase component ALC1 (1):
csav3_6g008630

Identifier: 12.4.5
Parent bin: Chromatin organisation > nucleosome remodeling
Child terms with annotated genes: Chromatin organisation > nucleosome remodeling > ALC1 chromatin remodeling complex > ATPase component ALC1 (1)
